Pathway: Transcriptional misregulation in cancer - Ursus maritimus (polar bear)
KEGG pathway umr05202
Organism: Ursus maritimus (polar bear) (Eukaryotes > Animals > Mammals > Carnivora)
Genes are placed on KEGG's reference pathway by orthology. The organism may not use every step.
Class: Human Diseases > Cancer: overview

In tumor cells, genes encoding transcription factors (TFs) are often amplified, deleted, rearranged via chromosomal translocation and inversion, or subjected to point mutations that result in a gain- or loss-of- function. In hematopoietic cancers and solid tumors, the translocations and inversions increase or deregulate transcription of the oncogene. Recurrent chromosome translocations generate novel fusion oncoproteins, which are common in myeloid cancers and soft-tissue sarcomas. The fusion proteins have aberrant transcriptional function compared to their wild-type counterparts. These fusion transcription factors alter expression of target genes, and thereby result in a variety of altered cellular properties that contribute to the tumourigenic process.

## Interactions and regulation (reference wiring, genes placed by orthology)
SP1 binds ZBTB17.
CEBPA induces expression of PER2.
LYL1 binds TCF3.
103672387 [SPI1] induces expression of CD14, ITGAM and FCGR1A.
RXRA/RXRB/RXRG binds PPARG.
SIN3A binds NCOR1.
NFKBIZ binds NFKB1/RELA.

## Genes
ZEB1 (103656531): zinc finger E-box-binding homeobox 1 isoform X1 [K09299]
DDIT3 (103656598): DNA damage-inducible transcript 3 protein [K04452]
MDM2 (103656869): E3 ubiquitin-protein ligase Mdm2 [K06643; EC 2.3.2.27]
ID2 (103656870): DNA-binding protein inhibitor ID-2 [K17693]
BAX (103657107): apoptosis regulator BAX isoform X1 [K02159]
NUPR1 (103657823): nuclear protein 1 [K15626]
FUS (103657887): RNA-binding protein FUS isoform X2 [K13098]
ITGAM (103657890): integrin alpha-M isoform X1 [K06461]
SMAD1 (103657993): mothers against decapentaplegic homolog 1 [K04676]
RXRG (103658229): retinoic acid receptor RXR-gamma isoform X1 [K08526]
PBX1 (103658284): LOW QUALITY PROTEIN: pre-B-cell leukemia transcription factor 1 [K09355]
PROM1 (103658320): prominin-1 [K06532]
NCOR1 (103658515): nuclear receptor corepressor 1 isoform X1 [K04650]
CDK14 (103658704): cyclin-dependent kinase 14 [K08821; EC 2.7.11.22]
ETV1 (103658828): ETS translocation variant 1 isoform X1 [K09431]
IL6 (103658871): interleukin-6 [K05405]
103658915: LOW QUALITY PROTEIN: RNA-binding protein EWS-like [K13209]
HOXA10 (103658922): homeobox protein Hox-A10 [K17443]
HOXA9 (103658923): homeobox protein Hox-A9 [K21950]
TLX1 (103658971): T-cell leukemia homeobox protein 1 [K09340]
HOXA11 (103659054): homeobox protein Hox-A11 [K21951]
EWSR1 (103659242): RNA-binding protein EWS isoform X1 [K13209]
LMO2 (103659329): rhombotin-2 isoform X1 [K15612]
WT1 (103659346): Wilms tumor protein isoform X1 [K09234]
IGF1R (103660044): insulin-like growth factor 1 receptor [K05087; EC 2.7.10.1]
DUSP6 (103660145): dual specificity protein phosphatase 6 [K21946; EC 3.1.3.16, 3.1.3.48]
BCL2A1 (103660241): bcl-2-related protein A1 [K02162]
ARNT2 (103660293): aryl hydrocarbon receptor nuclear translocator 2 [K15589]
TP53 (103660368): cellular tumor antigen p53 isoform X1 [K04451]
SS18L1 (103660583): calcium-responsive transactivator isoform X1 [K15623]
FLI1 (103660666): Friend leukemia integration 1 transcription factor isoform X1 [K09436]
NGFR (103661017): tumor necrosis factor receptor superfamily member 16 [K02583]
RUNX1T1 (103661423): protein CBFA2T1 [K10053]
MYC (103661697): myc proto-oncogene protein isoform X1 [K04377]
CCNA2 (103661798): cyclin-A2 [K06627]
MAF (103662127): transcription factor Maf [K09035]
MLLT3 (103662194): protein AF-9 [K15187]
RARA (103662226): retinoic acid receptor alpha isoform X1 [K08527]
ZBTB16 (103662371): zinc finger and BTB domain-containing protein 16 [K10055]
ATM (103662421): serine-protein kinase ATM isoform X1 [K04728; EC 2.7.11.1]
103662452: stromelysin-1 [K01394; EC 3.4.24.17]
103662454: stromelysin-1-like [K01394; EC 3.4.24.17]
BIRC2 (103662462): baculoviral IAP repeat-containing protein 2 [K16060]
103662463: baculoviral IAP repeat-containing protein 3-like [K16060]
KMT2A (103662507): histone-lysine N-methyltransferase 2A isoform X1 [K09186; EC 2.1.1.354]
PER2 (103662618): period circadian protein homolog 2 [K02633]
PAX3 (103662733): paired box protein Pax-3 isoform X1 [K09381]
GADD45A (103663135): growth arrest and DNA damage-inducible protein GADD45 alpha isoform X1 [K04402]
SS18 (103663158): protein SSXT isoform X1 [K15623]
103663314: growth arrest and DNA-damage-inducible protein [K04402]
POLK (103663562): DNA polymerase kappa [K03511; EC 2.7.7.7]
CD14 (103663749): monocyte differentiation antigen CD14 isoform X1 [K04391]
RUNX2 (103664043): runt-related transcription factor 2 isoform X1 [K09278]
SUPT3H (103664045): transcription initiation protein SPT3 homolog isoform X1 [K11313]
PTCRA (103664080): pre T-cell antigen receptor alpha [K06056]
BMI1 (103664230): polycomb complex protein BMI-1 [K11459]
FLT3 (103664318): receptor-type tyrosine-protein kinase FLT3 [K05092; EC 2.7.10.1]
CCNA1 (103664372): cyclin-A1 [K06627]
FLT1 (103664410): vascular endothelial growth factor receptor 1 [K05096; EC 2.7.10.1]
CSF1R (103664603): macrophage colony-stimulating factor 1 receptor isoform X1 [K05090; EC 2.7.10.1]
103665043: histone H3 [K11253]
103665060: histone H3 [K11253]
103665063: histone H3 [K11253]
103665101: histone H3 [K11253]
103665188: histone H3 [K11253]
103665196: histone H3 [K11253]
103665202: histone H3 [K11253]
103665204: histone H3 [K11253]
CXCL8 (103665307): interleukin-8 [K10030]
BMP2K (103665411): BMP-2-inducible protein kinase isoform X1 [K08854; EC 2.7.11.1]
ETV7 (103665448): transcription factor ETV7 isoform X1 [K03211]
BAK1 (103665481): bcl-2 homologous antagonist/killer [K14021]
CDKN1A (103665536): cyclin-dependent kinase inhibitor 1 isoform X1 [K06625]
RXRB (103665560): retinoic acid receptor RXR-beta isoform X1 [K08525]
DDX5 (103665648): probable ATP-dependent RNA helicase DDX5 [K12823; EC 5.6.2.7]
103665747: histone H3 [K11253]
ETV4 (103665856): ETS translocation variant 4 isoform X1 [K15592]
ASPSCR1 (103666006): tether containing UBX domain for GLUT4 isoform X1 [K15627]
KDM6A (103666195): lysine-specific demethylase 6A isoform X1 [K11447; EC 1.14.11.68]
HDAC1 (103666443): histone deacetylase 1 [K06067; EC 3.5.1.98]
PAX7 (103666608): paired box protein Pax-7 isoform X1 [K09381]
ZBTB17 (103666838): zinc finger and BTB domain-containing protein 17 isoform X1 [K10500]
103667153: histone H3 [K11253]
TAF15 (103667438): TATA-binding protein-associated factor 2N isoform X1 [K14651]
MPO (103667463): myeloperoxidase [K10789; EC 1.11.2.2]
103667571: histone H3 [K11253]
FCGR1A (103667577): high affinity immunoglobulin gamma Fc receptor I [K06498]
103667606: histone H3 [K11253]
CCNT2 (103667666): LOW QUALITY PROTEIN: cyclin-T2 [K15188]
JMJD1C (103667753): probable JmjC domain-containing histone demethylation protein 2C isoform X2 [K11449; EC 1.14.11.-]
PLAU (103667835): urokinase-type plasminogen activator [K01348; EC 3.4.21.73]
HHEX (103668080): hematopoietically-expressed homeobox protein HHEX [K08024]
TFE3 (103668211): transcription factor E3 isoform X1 [K09105]
TSPAN7 (103668321): tetraspanin-7 [K06571]
PRCC (103668677): proline-rich protein PRCC [K13105]
BAIAP3 (103668761): BAI1-associated protein 3 [K15621]
103669521: protein SSX [K15624]
PPARG (103669544): peroxisome proliferator-activated receptor gamma isoform X1 [K08530]
CD40 (103669702): tumor necrosis factor receptor superfamily member 5 isoform X1 [K03160]
MMP9 (103669705): matrix metalloproteinase-9 [K01403; EC 3.4.24.35]
PDGFA (103670054): platelet-derived growth factor subunit A [K04359]
PBX3 (103670319): pre-B-cell leukemia transcription factor 3 isoform X1 [K15610]
TRAF1 (103670373): TNF receptor-associated factor 1 [K03172]
CDK9 (103670450): cyclin-dependent kinase 9 [K02211; EC 2.7.11.22, 2.7.11.23]
103670504: interleukin 3 [K04736]
CSF2 (103670505): granulocyte-macrophage colony-stimulating factor isoform X1 [K05427]
PTK2 (103670589): focal adhesion kinase 1 isoform X1 [K05725; EC 2.7.10.2]
IL1R2 (103670643): interleukin-1 receptor type 2 isoform X1 [K04387]
CDKN2C (103670732): cyclin-dependent kinase 4 inhibitor C [K06622]
ELK4 (103670993): ETS domain-containing protein Elk-4 [K04376]
SLC45A3 (103671015): solute carrier family 45 member 3 [K15379]
REL (103671295): proto-oncogene c-Rel isoform X1 [K09254]
103671725: N-myc proto-oncogene protein [K09109]
MEIS1 (103671801): homeobox protein Meis1 isoform X1 [K15613]
PAX8 (103671861): paired box protein Pax-8 [K09293]
FUT8 (103672147): alpha-(1,6)-fucosyltransferase isoform X1 [K00717; EC 2.4.1.68]
MEF2C (103672150): myocyte-specific enhancer factor 2C isoform X1 [K04454]
MAX (103672194): protein max isoform X1 [K04453]
DDB2 (103672315): DNA damage-binding protein 2 isoform X1 [K10140]
103672387: transcription factor PU.1 [K09438]
SIX1 (103672588): homeobox protein SIX1 [K15614]
JUP (103672610): junction plakoglobin [K10056]
KLF3 (103672775): Krueppel-like factor 3 isoform X1 [K15605]
ERG (103673163): transcriptional regulator ERG isoform X2 [K09435]
RUNX1 (103673224): runt-related transcription factor 1 isoform X1 [K08367]
NFKBIZ (103673274): NF-kappa-B inhibitor zeta [K14242]
SPINT1 (103673545): kunitz-type protease inhibitor 1 [K15619]
MITF (103674247): microphthalmia-associated transcription factor isoform X1 [K09455]
BCL2L1 (103674345): bcl-2-like protein 1 isoform X2 [K04570]
SIX4 (103674397): homeobox protein SIX4 [K15615]
IGFBP3 (103674673): insulin-like growth factor-binding protein 3 [K10138]
CCNT1 (103675444): cyclin-T1 [K15188]
ATF1 (103675480): cyclic AMP-dependent transcription factor ATF-1 isoform X1 [K09053]
SP1 (103675530): transcription factor Sp1 [K04684]
ITGB7 (103675667): integrin beta-7 isoform X1 [K06590]
CCND2 (103675743): G1/S-specific cyclin-D2 [K10151]
HPGD (103675927): 15-hydroxyprostaglandin dehydrogenase [NAD(+)] isoform X1 [K00069; EC 1.1.1.141]
BCL6 (103676037): B-cell lymphoma 6 protein isoform X1 [K15618]
ETV5 (103676061): LOW QUALITY PROTEIN: ETS translocation variant 5 [K15593]
IL2RB (103676409): interleukin-2 receptor subunit beta isoform X1 [K05069]
IGF1 (103676495): insulin-like growth factor I isoform X1 [K05459]
NSD2 (103676545): LOW QUALITY PROTEIN: histone-lysine N-methyltransferase NSD2 [K11424; EC 2.1.1.357]
MET (103676585): hepatocyte growth factor receptor [K05099; EC 2.7.10.1]
WNT16 (103676602): protein Wnt-16 [K01558]
AFF1 (103676970): AF4/FMR2 family member 1 [K15184]
HDAC2 (103676974): histone deacetylase 2 [K06067; EC 3.5.1.98]
PLAT (103677060): tissue-type plasminogen activator [K01343; EC 3.4.21.68]
MLF1 (103677461): myeloid leukemia factor 1 isoform X1 [K15622]
FOXO1 (103677704): forkhead box protein O1 [K07201]
CDKN1B (103677760): cyclin-dependent kinase inhibitor 1B [K06624]
ETV6 (103677829): transcription factor ETV6 [K03211]
NFKB1 (103677947): nuclear factor NF-kappa-B p105 subunit isoform X1 [K02580]
PAX5 (103678476): paired box protein Pax-5 isoform X1 [K09383]
NR4A3 (103678629): nuclear receptor subfamily 4 group A member 3 [K08559]
CD86 (103678768): T-lymphocyte activation antigen CD86 isoform X1 [K05413]
H3-4 (103678855): histone H3 [K11253]
SIN3A (103678978): paired amphipathic helix protein Sin3a [K11644]
PML (103679001): protein PML isoform X1 [K10054; EC 2.3.2.-]
103679303: granzyme B [K01353; EC 3.4.21.79]
RELA (103679584): transcription factor p65 [K04735]
CEBPA (103679654): CCAAT/enhancer-binding protein alpha [K09055]
LDB1 (103679883): LIM domain-binding protein 1 isoform X3 [K15617]
RXRA (103679944): retinoic acid receptor RXR-alpha isoform X1 [K08524]
103680203: LOW QUALITY PROTEIN: lysine-specific demethylase 6A-like [K11447; EC 1.14.11.68]
GRIA3 (103680225): glutamate receptor 3 isoform X1 [K05199]
TMPRSS2 (103680722): transmembrane protease serine 2 isoform X1 [K09633; EC 3.4.21.122]
CEBPE (103681038): CCAAT/enhancer-binding protein epsilon [K10051]
EYA1 (103681252): eyes absent homolog 1 isoform X5 [K15616; EC 3.1.3.48]
GADD45B (103681651): growth arrest and DNA damage-inducible protein GADD45 beta [K04402]
103681765: neutrophil elastase [K01327; EC 3.4.21.37]
TCF3 (103681791): transcription factor E2-alpha isoform X1 [K09063]
DOT1L (103681799): histone-lysine N-methyltransferase, H3 lysine-79 specific [K11427; EC 2.1.1.360]
MLLT1 (103681863): protein ENL [K15187]
TGFBR2 (103682015): TGF-beta receptor type-2 [K04388; EC 2.7.11.30]
LYL1 (103682194): protein lyl-1 isoform X1 [K15604]
121100135: growth arrest and DNA-damage-inducible protein [K04402]
121102748: T-cell leukemia homeobox protein 3 [K15607]
FEV (121104395): protein FEV [K09437]
CEBPB (121104619): CCAAT/enhancer-binding protein beta [K10048]
121104790: menin [K14970]
BCL11B (121105206): B-cell lymphoma/leukemia 11B isoform X1 [K22046]
121106098: histone H3 [K11253]

## Related pathways
p53 signaling pathway; Renal cell carcinoma; Prostate cancer; Thyroid cancer; Acute myeloid leukemia
